L-alanine degradation via transaminase pathway in Rozella allomycis CSF55

Class: Amino-acid degradation. Proteins placed by automatic annotation (unreviewed entries).

Other members. Genes: O9G_006116 (A0A075AQR3)
